MapMan bin: Cell cycle organisation > mitosis and meiosis > sister chromatid separation > cohesin loading > SCC2-SCC4 adherin complex
Species: Ananas comosus
Database: MapMan bin assignment (PLAZA 5.0)
Identifier: 13.3.4.2.1
Parent bin: Cell cycle organisation > mitosis and meiosis > sister chromatid separation > cohesin loading
Child terms with annotated genes: Cell cycle organisation > mitosis and meiosis > sister chromatid separation > cohesin loading > SCC2-SCC4 adherin complex > adherin (SCC2) (2); Cell cycle organisation > mitosis and meiosis > sister chromatid separation > cohesin loading > SCC2-SCC4 adherin complex > adherin (SCC4) (1)

Cell cycle organisation > mitosis and meiosis > sister chromatid separation > cohesin loading > SCC2-SCC4 adherin complex > adherin (SCC2) (2):
- Aco008507
- Aco017576

Cell cycle organisation > mitosis and meiosis > sister chromatid separation > cohesin loading > SCC2-SCC4 adherin complex > adherin (SCC4) (1):
Aco016142
